Organism: Juglans regia
Source: PlantRegMap
Method: promoter scan with the factor's binding motif, no further support

Genes with the motif in their promoter (159):
WALNUT_00018165, WALNUT_00004716, WALNUT_00007899, WALNUT_00022373, WALNUT_00011813, WALNUT_00003228, WALNUT_00015674, WALNUT_00020815, WALNUT_00021769, WALNUT_00008607, WALNUT_00008481, WALNUT_00029369, WALNUT_00015483, WALNUT_00021982, WALNUT_00004080, WALNUT_00014758, WALNUT_00006977, WALNUT_00023638, WALNUT_00002303, WALNUT_00008335, WALNUT_00028571, WALNUT_00005312, WALNUT_00002477, WALNUT_00024635, WALNUT_00009000,
WALNUT_00006102, WALNUT_00024611, WALNUT_00021312, WALNUT_00007858, WALNUT_00025724, WALNUT_00012845, WALNUT_00021667, WALNUT_00012478, WALNUT_00026198, WALNUT_00007201, WALNUT_00012928, WALNUT_00024484, WALNUT_00007482, WALNUT_00013102, WALNUT_00008138, WALNUT_00004764, WALNUT_00029474, WALNUT_00023723, WALNUT_00018501, WALNUT_00016478, WALNUT_00011095, WALNUT_00007221, WALNUT_00019320, WALNUT_00018044, WALNUT_00022387,
WALNUT_00026289, WALNUT_00011717, WALNUT_00008221, WALNUT_00028966, WALNUT_00029460, WALNUT_00003163, WALNUT_00005221, WALNUT_00021343, WALNUT_00020577, WALNUT_00021679, WALNUT_00020843, WALNUT_00003800, WALNUT_00015274, WALNUT_00028741, WALNUT_00001842, WALNUT_00012800, WALNUT_00002757, WALNUT_00026100, WALNUT_00031753, WALNUT_00002185, WALNUT_00026310, WALNUT_00008844, WALNUT_00020193, WALNUT_00003198, WALNUT_00019648,
WALNUT_00025133, WALNUT_00001232, WALNUT_00022852, WALNUT_00028646, WALNUT_00027853, WALNUT_00001813, WALNUT_00010401, WALNUT_00005402, WALNUT_00018241, WALNUT_00017641, WALNUT_00015337, WALNUT_00001158, WALNUT_00010643, WALNUT_00005330, WALNUT_00023659, WALNUT_00006749, WALNUT_00016872, WALNUT_00009415, WALNUT_00012086, WALNUT_00030648, WALNUT_00004202, WALNUT_00007865, WALNUT_00027138, WALNUT_00008495, WALNUT_00023704,
WALNUT_00018698, WALNUT_00007362, WALNUT_00013913, WALNUT_00003991, WALNUT_00008109, WALNUT_00007832, WALNUT_00031127, WALNUT_00007065, WALNUT_00000954, WALNUT_00009692, WALNUT_00001866, WALNUT_00032492, WALNUT_00004965, WALNUT_00025436, WALNUT_00003522, WALNUT_00031735, WALNUT_00025928, WALNUT_00015865, WALNUT_00022331, WALNUT_00012381, WALNUT_00008646, WALNUT_00007036, WALNUT_00029042, WALNUT_00000921, WALNUT_00008351,
WALNUT_00003618, WALNUT_00002574, WALNUT_00009107, WALNUT_00029113, WALNUT_00011617, WALNUT_00009752, WALNUT_00027602, WALNUT_00019226, WALNUT_00028181, WALNUT_00024258, WALNUT_00003289, WALNUT_00007710, WALNUT_00001487, WALNUT_00026599, WALNUT_00017298, WALNUT_00004163, WALNUT_00017516, WALNUT_00031218, WALNUT_00019734, WALNUT_00014052, WALNUT_00018489, WALNUT_00015813, WALNUT_00012698, WALNUT_00008375, WALNUT_00006287,
WALNUT_00008467, WALNUT_00023464, WALNUT_00000956, WALNUT_00017640, WALNUT_00009728, WALNUT_00015814, WALNUT_00023438, WALNUT_00010799, WALNUT_00025558

Regulon: WALNUT_00025736 targets
